Organism: Advenella incenata. Proteins placed by automatic annotation (unreviewed entries).

Sub-pathway: L-serine from 3-phospho-D-glycerate
Step 1 of 3: phosphoglycerate dehydrogenase (EC 1.1.1.95); 2-oxoglutarate reductase (EC 1.1.1.399). Genes: EV681_2372 (A0A4Q7VAX9)
  (2R)-3-phosphoglycerate + NAD(+) = 3-phosphooxypyruvate + NADH + H(+) [RHEA:12641]
  (R)-2-hydroxyglutarate + NAD(+) = 2-oxoglutarate + NADH + H(+) [RHEA:49612]
Step 2 of 3: phosphoserine transaminase (EC 2.6.1.52). Genes: serC (EV681_1904, A0A4Q7VU04)
  O-phospho-L-serine + 2-oxoglutarate = 3-phosphooxypyruvate + L-glutamate [RHEA:14329]
  4-(phosphooxy)-L-threonine + 2-oxoglutarate = (R)-3-hydroxy-2-oxo-4-phosphooxybutanoate + L-glutamate [RHEA:16573]
Step 3 of 3: phosphoserine phosphatase (EC 3.1.3.3). Genes: EV681_1740 (A0A4Q7VU51)
  O-phospho-L-serine + H2O = L-serine + phosphate [RHEA:21208]
  O-phospho-D-serine + H2O = D-serine + phosphate [RHEA:24873]

Pathway: L-serine biosynthesis (amino-acid biosynthesis) in Advenella incenata.
